Pathway: RNA degradation - Kordia sp. SMS9
KEGG pathway kos03018
Organism: Kordia sp. SMS9 (Prokaryotes > Bacteria > Bacteroidota > Kordia)
Genes are placed on KEGG's reference pathway by orthology. The organism may not use every step.
Class: Genetic Information Processing > Folding, sorting and degradation

[Genes]
* eno (KORDIASMS9_00044): enolase [K01689; EC 4.2.1.11]
* pnp (KORDIASMS9_02124): polyribonucleotide nucleotidyltransferase [K00962; EC 2.7.7.8]
* rhlE (KORDIASMS9_02390): ATP-dependent RNA helicase RhlE [K11927; EC 5.6.2.7]
* rhlE (KORDIASMS9_03904): ATP-dependent RNA helicase RhlE [K11927; EC 5.6.2.7]
* rhlE (KORDIASMS9_02080): ATP-dependent RNA helicase RhlE [K11927; EC 5.6.2.7]
* rnr (KORDIASMS9_01116): ribonuclease R [K12573; EC 3.1.13.1]
* dbpA (KORDIASMS9_03511): ATP-dependent RNA helicase DbpA [K05592; EC 5.6.2.7]
* cshA (KORDIASMS9_03989): DEAD-box ATP-dependent RNA helicase CshA [K05592; EC 5.6.2.7]
* recQ (KORDIASMS9_04013): ATP-dependent DNA helicase RecQ [K03654; EC 5.6.2.4]
* recQ (KORDIASMS9_02847): ATP-dependent DNA helicase RecQ [K03654; EC 5.6.2.4]
* recQ (KORDIASMS9_03577): ATP-dependent DNA helicase RecQ [K03654; EC 5.6.2.4]
* recQ (KORDIASMS9_04156): ATP-dependent DNA helicase RecQ [K03654; EC 5.6.2.4]
* KORDIASMS9_04564: hypothetical protein [K03628]
* rny (KORDIASMS9_04352): ribonuclease Y [K18682; EC 3.1.-.-]
* pfkA (KORDIASMS9_04172): ATP-dependent 6-phosphofructokinase 1 [K00850; EC 2.7.1.11]
* dnaK (KORDIASMS9_04158): chaperone protein DnaK [K04043]
* groL (KORDIASMS9_00449): chaperonin GroEL [K04077; EC 5.6.1.7]
* ppk (KORDIASMS9_00770): polyphosphate kinase [K00937; EC 2.7.4.1]
* ppk (KORDIASMS9_04272): polyphosphate kinase [K00937; EC 2.7.4.1]
* KORDIASMS9_02168: polyphosphate kinase 2 (PPK2) [K22468; EC 2.7.4.34]
* KORDIASMS9_02169: polyphosphate kinase 2 (PPK2) [K22468; EC 2.7.4.34]
* cca (KORDIASMS9_02538): multifunctional CCA protein [K00970; EC 2.7.7.19]
